L-histidine degradation into L-glutamate in Bailinhaonella thermotolerans

Class: Amino-acid degradation. Proteins placed by automatic annotation (unreviewed entries).

Sub-pathway: N-formimidoyl-L-glutamate from L-histidine
Step 1 of 3: histidine ammonia-lyase (EC 4.3.1.3). Genes: hutH (D5H75_05930, A0A3A4AW01)
  L-histidine = trans-urocanate + NH4(+) [RHEA:21232]
Step 2 of 3: urocanate hydratase (EC 4.2.1.49). Genes: hutU (D5H75_39190, A0A3A4A729)
  4-imidazolone-5-propanoate = trans-urocanate + H2O [RHEA:13101]
Step 3 of 3: imidazolonepropionase (EC 3.5.2.7). Genes: hutI (D5H75_39205, A0A3A3ZZI5), D5H75_12760 (A0A3A4AUM9)
  4-imidazolone-5-propanoate + H2O = N-formimidoyl-L-glutamate [RHEA:23660]
